Fructose and mannose metabolism - Paracoccus seriniphilus
KEGG pathway psew00051
Organism: Paracoccus seriniphilus (Prokaryotes > Bacteria > Alphaproteobacteria > Paracoccus)
Projected from a reference pathway through KEGG orthologs, so not all of it need apply to this organism.
Class: Metabolism > Carbohydrate metabolism

## GDP-Man biosynthesis, Fru-6P => GDP-Man (module M01000, complete in this genome)
1) D-Fructose 6-phosphate <=> D-Mannose 6-phosphate. D-Mannose 6-phosphate <=> D-Fructose 6-phosphate (R00772, EC 5.3.1.8). Catalysed by mannose-1-phosphate guanylyltransferase / mannose-6-phosphate isomerase: JHW44_10460.
2) D-Mannose 6-phosphate <=> D-Mannose 1-phosphate (R01818, EC 5.4.2.8). Catalysed by phosphomannomutase: JHW44_13260.
3) D-Mannose 1-phosphate => GDP-mannose. GTP + D-Mannose 1-phosphate <=> Diphosphate + GDP-mannose (R00885, EC 2.7.7.13). Catalysed by mannose-1-phosphate guanylyltransferase / mannose-6-phosphate isomerase: JHW44_10460.

## GDP-L-Fuc biosynthesis, GDP-Man => GDP-L-Fuc (module M01016, complete in this genome)
1) GDP-mannose => GDP-4-dehydro-6-deoxy-D-mannose. GDP-mannose <=> GDP-4-dehydro-6-deoxy-D-mannose + H2O (R00888, EC 4.2.1.47). Catalysed by GDPmannose 4,6-dehydratase: gmd (JHW44_16920).
2) GDP-4-dehydro-6-deoxy-D-mannose => GDP-L-fucose. GDP-L-fucose + NADP+ <=> GDP-4-dehydro-6-deoxy-D-mannose + NADPH + H+ (R05692, EC 1.1.1.271). Catalysed by GDP-L-fucose synthase: JHW44_16925.

## Further reactions
- D-Fructose => D-Fructose 6-phosphate. ATP + D-Fructose <=> ADP + D-Fructose 6-phosphate (R00760, EC 2.7.1.4). Catalysed by fructokinase: JHW44_05210.
- D-Fructose 6-phosphate => D-Fructose 1,6-bisphosphate. ATP + D-Fructose 6-phosphate <=> ADP + D-Fructose 1,6-bisphosphate (R00756, EC 2.7.1.11). Catalysed by 6-phosphofructokinase 2: JHW44_01340.
- D-Fructose 1,6-bisphosphate => D-Fructose 6-phosphate. D-Fructose 1,6-bisphosphate + H2O <=> D-Fructose 6-phosphate + Orthophosphate (R00762, EC 3.1.3.11). Catalysed by fructose-1,6-bisphosphatase I: JHW44_18115; fructose-1,6-bisphosphatase II / sedoheptulose-1,7-bisphosphatase: glpX (JHW44_11835).
- D-Fructose 1,6-bisphosphate <=> D-Glyceraldehyde 3-phosphate. D-Fructose 1,6-bisphosphate <=> Glycerone phosphate + D-Glyceraldehyde 3-phosphate (R01068, EC 4.1.2.13). Catalysed by fructose-bisphosphate aldolase, class II: JHW44_18120, JHW44_06630; fructose-bisphosphate aldolase, class I: JHW44_08105.
- D-Glyceraldehyde 3-phosphate <=> Glycerone phosphate (R01015, EC 5.3.1.1). Catalysed by triosephosphate isomerase (TIM): JHW44_06200.
- D-Fructose 1-phosphate <=> Glycerone phosphate + D-Glyceraldehyde (R02568, EC 4.1.2.13). Catalysed by fructose-bisphosphate aldolase, class II: JHW44_18120, JHW44_06630; fructose-bisphosphate aldolase, class I: JHW44_08105.
- D-Mannose => D-Mannose 6-phosphate. Protein N(pi)-phospho-L-histidine + D-Mannose <=> Protein histidine + D-Mannose 6-phosphate (R02630, EC 2.7.1.191). Catalysed by mannose PTS system EIIA component: JHW44_03010.
- 2-Dehydro-3-deoxy-L-rhamnonate => 2,4-Diketo-3-deoxy-L-fuconate. 2-Dehydro-3-deoxy-L-rhamnonate + NAD+ <=> 2,4-Diketo-3-deoxy-L-fuconate + NADH + H+ (R11339, EC 1.1.1.401). Catalysed by 2-dehydro-3-deoxy-L-rhamnonate dehydrogenase (NAD+): JHW44_18645.
- L-Sorbose => D-Sorbitol. D-Sorbitol + FAD <=> FADH2 + L-Sorbose (R02925, EC 1.1.99.21). Catalysed by D-sorbitol/glycerol dehydrogenase (acceptor) large subunit: JHW44_06765.
- D-Sorbitol <=> D-Fructose. D-Sorbitol + NAD+ <=> D-Fructose + NADH + H+ (R00875, EC 1.1.1.14). Catalysed by L-iditol 2-dehydrogenase: JHW44_20030.
- alpha-D-Glucose <=> D-Fructose (R00878, EC 5.3.1.5). Catalysed by xylose isomerase: xylA (JHW44_17790).
- L-Fuculose 1-phosphate => (S)-Lactaldehyde + Glycerone phosphate. L-Fuculose 1-phosphate <=> Glycerone phosphate + (S)-Lactaldehyde (R02262, EC 4.1.2.17). Catalysed by L-fuculose-phosphate aldolase: JHW44_18935.
- L-Fucose => L-Fucono-1,5-lactone. L-Fucose + NAD+ <=> L-Fucono-1,5-lactone + NADH + H+ (R08926, EC 1.1.1.122). Catalysed by D-threo-aldose 1-dehydrogenase: JHW44_18015.
- L-Fucono-1,5-lactone => L-Fuconate. L-Fucono-1,5-lactone + H2O <=> L-Fuconate (R10689, EC 3.1.1.120). Catalysed by L-fucono-1,5-lactonase: JHW44_18025.
- 2-Dehydro-3-deoxy-L-fuconate => 2,4-Diketo-3-deoxy-L-fuconate. 2-Dehydro-3-deoxy-L-fuconate + NAD+ <=> 2,4-Diketo-3-deoxy-L-fuconate + NADH + H+ (R10690, EC 1.1.1.434). Catalysed by 2-dehydro-3-deoxy-L-fuconate 4-dehydrogenase: JHW44_18640.
- Mannitol <=> D-Fructose. Mannitol + NAD+ <=> D-Fructose + NADH + H+ (R00868, EC 1.1.1.67). Catalysed by mannitol 2-dehydrogenase: JHW44_06770, JHW44_09900.

## Modules complete in this genome
- GDP-L-Fuc biosynthesis, GDP-Man => GDP-L-Fuc (M01016)
- GDP-Man biosynthesis, Fru-6P => GDP-Man (M01000)
